Organism: Beijerinckia indica subsp. indica ATCC 9039. Proteins placed by automatic annotation (unreviewed entries).

Sub-pathway: 5-phospho-alpha-D-ribose 1-diphosphate from D-ribose 5-phosphate (route I)
Step 1 of 1: ribose-phosphate diphosphokinase (EC 2.7.6.1). Genes: prs (Bind_1709, B2ICR5)
  D-ribose 5-phosphate + ATP = 5-phospho-alpha-D-ribose 1-diphosphate + AMP + H(+) [RHEA:15609]

Pathway: 5-phospho-alpha-D-ribose 1-diphosphate biosynthesis (metabolic intermediate biosynthesis) in Beijerinckia indica subsp. indica ATCC 9039.
